Organism: Arthrobacter psychrolactophilus. Proteins placed by automatic annotation (unreviewed entries).

Sub-pathway: (S)-tetrahydrodipicolinate from L-aspartate
Step 1 of 4: aspartate kinase (EC 2.7.2.4). Genes: CVS30_01155 (A0A2V5JA53)
  L-aspartate + ATP = 4-phospho-L-aspartate + ADP [RHEA:23776]
Step 2 of 4: aspartate-semialdehyde dehydrogenase (EC 1.2.1.11). Genes: asd (CVS30_01985, A0A2V5JP57)
  L-aspartate 4-semialdehyde + phosphate + NADP(+) = 4-phospho-L-aspartate + NADPH + H(+) [RHEA:24284]
Step 3 of 4: 4-hydroxy-tetrahydrodipicolinate synthase (EC 4.3.3.7). Genes: dapA (CVS30_15595, A0A2V5ITA3)
  L-aspartate 4-semialdehyde + pyruvate = (2S,4S)-4-hydroxy-2,3,4,5-tetrahydrodipicolinate + H2O + H(+) [RHEA:34171]
Step 4 of 4: 4-hydroxy-tetrahydrodipicolinate reductase (EC 1.17.1.8). Genes: dapB (CVS30_15580, A0A2V5IMV4)
  (S)-2,3,4,5-tetrahydrodipicolinate + NAD(+) + H2O = (2S,4S)-4-hydroxy-2,3,4,5-tetrahydrodipicolinate + NADH + H(+) [RHEA:35323]
  (S)-2,3,4,5-tetrahydrodipicolinate + NADP(+) + H2O = (2S,4S)-4-hydroxy-2,3,4,5-tetrahydrodipicolinate + NADPH + H(+) [RHEA:35331]

Sub-pathway: LL-2,6-diaminopimelate from (S)-tetrahydrodipicolinate (succinylase route)
Step 1 of 3: 2,3,4,5-tetrahydropyridine-2,6-dicarboxylate N-succinyltransferase (EC 2.3.1.117). Genes: dapD (CVS30_13895, A0A2V5IM87)
  (S)-2,3,4,5-tetrahydrodipicolinate + succinyl-CoA + H2O = (S)-2-succinylamino-6-oxoheptanedioate + CoA [RHEA:17325]

Sub-pathway: DL-2,6-diaminopimelate from LL-2,6-diaminopimelate
Step 1 of 1: diaminopimelate epimerase (EC 5.1.1.7). Genes: dapF (CVS30_15930, A0A2V5ILA3)
  (2S,6S)-2,6-diaminopimelate = meso-2,6-diaminopimelate [RHEA:15393]

Sub-pathway: L-lysine from DL-2,6-diaminopimelate
Step 1 of 1: diaminopimelate decarboxylase (EC 4.1.1.20). Genes: lysA (CVS30_03330, A0A2V5IZ36)
  meso-2,6-diaminopimelate + H(+) = L-lysine + CO2 [RHEA:15101]

Pathway: L-lysine biosynthesis via DAP pathway (amino-acid biosynthesis) in Arthrobacter psychrolactophilus.
